Thiamine metabolism in Xenopus tropicalis
Subsystem of Path2Models BMID000000141255, a genome-scale metabolic model of Xenopus tropicalis. It holds 6 reactions and 4 genes.
The model assigns no subsystems; reactions are grouped by the KEGG pathway of their KEGG reaction, so a group may be only a fragment of its pathway. Arrows are two-way because the pipeline did not curate directions.

reaction | equation | compartment | EC | gene rule | PMID
Thiamin-triphosphate phosphohydrolase | Thiamin triphosphate + H2O <-> H(+) + Thiamine diphosphate + phosphate | intracellular | 3.6.1.28 | thtpa or tpk1 | -
ATP:thiamine-diphosphate phosphotransferase | Thiamin triphosphate + ADP <-> ATP + Thiamine diphosphate | intracellular | 2.7.4.15, 2.7.6.2 | tpk1 or thtpa | -
Thiamin diphosphate phosphohydrolase | H2O + Thiamine diphosphate <-> H(+) + thiamine(1+) monophosphate(2-) + phosphate | intracellular | 3.6.1.15 | ntpcr | -
ATP:thiamin-phosphate phosphotransferase | ATP + thiamine(1+) monophosphate(2-) <-> ADP + Thiamine diphosphate | intracellular | 2.7.4.16 | ntpcr | -
ATP:thiamine diphosphotransferase | H(+) + AMP + Thiamine diphosphate <-> ATP + Thiamine | intracellular | 2.7.6.2 | tpk1 | -
L-cysteine:[ThiI] sulfurtransferase | L-cysteine zwitterion + [Enzyme]-cysteine <-> L-alanine zwitterion + [Enzyme]-S-sulfanylcysteine | intracellular | 2.8.1.7 | nfs1 | -

Genes: thtpa, tpk1, ntpcr, nfs1